Organism: Methanosarcina barkeri 3. Proteins placed by automatic annotation (unreviewed entries).

Member: UDP-N-acetylmuramate dehydrogenase (EC 1.3.1.98). Genes: MSBR3_1623 (A0A0E3SKC4)
  UDP-N-acetyl-alpha-D-muramate + NADP(+) = UDP-N-acetyl-3-O-(1-carboxyvinyl)-alpha-D-glucosamine + NADPH + H(+) [RHEA:12248]

Pathway: peptidoglycan biosynthesis (cell wall biogenesis) in Methanosarcina barkeri 3.
